Methylglyoxal Metabolism in Haliscomenobacter hydrossis DSM 1100
Subsystem of EMBL GEMs Haliscomenobacter hydrossis DSM 1100, a genome-scale metabolic model of Haliscomenobacter hydrossis DSM 1100. It holds 5 reactions and 7 genes.
The model file names no subsystems; reactions are grouped by the subsystem or pathway that their identifiers have in BiGG, VMH, KEGG or MetaCyc, so a group may be only a fragment of its pathway.

- Dihydroxyacetone phosphate -> Methylglyoxal + Phosphate in the cytosol. Methylglyoxal synthase (EC 4.2.3.3), encoded by WP_013764155.1 (can also be spontaneous).
- H+ + Methylglyoxal + NADPH -> Acetol + NADP+ in the cytosol. Aldose reductase (methylglyoxal) (EC 1.1.1.-), encoded by WP_013765298.1 or WP_013766684.1 or WP_013767429.1.
- H+ + Methylglyoxal + NADPH -> L-Lactaldehyde + NADP+ in the cytosol. L-Lactaldehyde:NADP+ 1-oxidoreductase (EC 1.2.1.49), encoded by WP_013764559.1.
- Reduced glutathione + Methylglyoxal -> (R)-S-Lactoylglutathione in the cytosol. Lactoylglutathione lyase (EC 4.4.1.5), encoded by WP_013764640.1.
- H2O + (R)-S-Lactoylglutathione -> Reduced glutathione + H+ + D-Lactate in the cytosol. Hydroxyacylglutathione hydrolase (EC 3.1.2.6), encoded by WP_013764768.1.

Genes: WP_013765298.1, WP_013766684.1, WP_013767429.1, WP_013764768.1, WP_013764559.1, WP_013764640.1, WP_013764155.1